# Solute transport > carrier-mediated transport > MFS superfamily > SP family > monosaccharide transporter (ERD6)

Organism: Zoysia japonica ssp. nagirizaki
Source: MapMan bin assignment (PLAZA 5.0)

Genes assigned to this bin (1):
- Zjn_sc00012.1.g01230.1.am.mkhc

Identifier: 24.2.2.1.5
Parent bin: Solute transport > carrier-mediated transport > MFS superfamily > SP family
